Organism: Coffea canephora
Source: MapMan bin assignment (PLAZA 5.0)

Genes assigned to this bin (2):
- Cc04_g01810
- Cc01_g15690

MapMan bin: Amino acid metabolism > degradation > gamma-aminobutyrate (GABA) > gamma-hydroxybutyrate formation > bifunctional gamma-hydroxybutyrate dehydrogenase and glyoxylate reductase
Identifier: 4.2.2.3.1
Parent bin: Amino acid metabolism > degradation > gamma-aminobutyrate (GABA) > gamma-hydroxybutyrate formation
